EMBL GEMs Maribacter thermophilus HT7 2: Glucan Metabolism
Organism: Maribacter thermophilus HT7 2
5 reactions and 2 genes.
The model file names no subsystems; reactions are grouped by the subsystem or pathway that their identifiers have in BiGG, VMH, KEGG or MetaCyc, so a group may be only a fragment of its pathway.

reaction | equation | compartment | EC | gene rule | PMID
Glucan hydrolysis by beta-1,4- and beta-1,3 glucosidase | 3 H2O + Beta-1,3/1,4-glucan (Barley, n=4, Glc beta1->3,4 Glc) -> 4 D-Glucose | cytosol | - | WP_084696357.1 | -
Glucan hydrolysis by beta-1,4- and beta-1,3 glucosidase | 5 H2O + Beta-1,3/1,4-glucan (Barley, n=6, Glc beta1->3,4 Glc) -> 6 D-Glucose | cytosol | - | WP_084696357.1 | -
Glucan hydrolysis by beta-1,4- and beta-1,3 glucosidase | 249 H2O + Beta-1,3/1,4-glucan (Barley, n=1500, Glc beta1->3,4 Glc) -> 250 Beta-1,3/1,4-glucan (Barley, n=6, Glc beta1->3,4 Glc) | extracellular space | - | WP_047246743.1 | -
Glucan hydrolysis by beta-1,4- and beta-1,3 glucosidase | 309 H2O + Beta-1,3/1,4-glucan (Barley, n=1500, Glc beta1->3,4 Glc) -> 180 Beta-1,3/1,4-glucan (Barley, n=4, Glc beta1->3,4 Glc) + 130 Beta-1,3/1,4-glucan (Barley, n=6, Glc beta1->3,4 Glc) | extracellular space | - | WP_047246743.1 | -
Glucan hydrolysis by beta-1,4- and beta-1,3 glucosidase | 374 H2O + Beta-1,3/1,4-glucan (Barley, n=1500, Glc beta1->3,4 Glc) -> 375 Beta-1,3/1,4-glucan (Barley, n=4, Glc beta1->3,4 Glc) | extracellular space | - | WP_047246743.1 | -